TRNA-queuosine biosynthesis in Eshraghiella crossota DSM 2876

Class: tRNA modification. Proteins placed by automatic annotation (unreviewed entries).

Member: preQ1 synthase (EC 1.7.1.13). Genes: queF (BUTYVIB_00303, D4RWH2)
  7-aminomethyl-7-carbaguanine + 2 NADP(+) = 7-cyano-7-carbaguanine + 2 NADPH + 3 H(+) [RHEA:13409]
Member: tRNA-guanosine(34) preQ1 transglycosylase (EC 2.4.2.29). Genes: tgt (BUTYVIB_01658, D4S0N9)
  7-aminomethyl-7-carbaguanine + guanosine(34) in tRNA = 7-aminomethyl-7-carbaguanosine(34) in tRNA + guanine [RHEA:24104]
Member: S-adenosylmethionine:tRNA ribosyltransferase-isomerase (EC 2.4.99.17). Genes: queA (BUTYVIB_01672, D4S0Q3)
  7-aminomethyl-7-carbaguanosine(34) in tRNA + S-adenosyl-L-methionine = epoxyqueuosine(34) in tRNA + adenine + L-methionine + 2 H(+) [RHEA:32155]
Member: epoxyqueuosine reductase (EC 1.17.99.6). Genes: queH (BUTYVIB_00917, D4RYL0)
  epoxyqueuosine(34) in tRNA + AH2 = queuosine(34) in tRNA + A + H2O [RHEA:32159]
